One subsystem of Pfreii (Penicillium-GEMs), a genome-scale metabolic model of Penicillium freii: 6 reactions and 8 genes.
The model file names no subsystems; reactions are grouped by the subsystem or pathway that their identifiers have in BiGG, VMH, KEGG or MetaCyc, so a group may be only a fragment of its pathway.

1. no name ENZRXN-24110
   oxygen (OXYGEN-MOLECULE_CCO-CYTOSOL) + 3-hydroxy-4-methyl-benzoate + H+ (PROTON_CCO-CYTOSOL) + NADH → NAD+ + 4-methylgentisate + H2O
   Genes: KUM56419.1 or KUM61129.1 or KUM66583.1 or KUM66803.1

2. no name ENZRXN-24120
   4-methylgentisate + oxygen (OXYGEN-MOLECULE_CCO-CYTOSOL) → H+ (PROTON_CCO-CYTOSOL) + (2E)-3-methyl-4,6-dioxohept-2-enedioate
   Genes: KUM58160.1

3. no name ENZRXN-24109
   H2O + (2E)-3-methyl-4,6-dioxohept-2-enedioate → pyruvate + H+ (PROTON_CCO-CYTOSOL) + citraconate
   Genes: KUM58159.1 or KUM60757.1 or KUM60877.1

4. no name ENZRXN-24111
   3-hydroxy-5-methyl-benzoate + NADH + oxygen (OXYGEN-MOLECULE_CCO-CYTOSOL) + H+ (PROTON_CCO-CYTOSOL) → NAD+ + 3-methylgentisate + H2O
   Genes: KUM56419.1 or KUM61129.1 or KUM66583.1 or KUM66803.1

5. no name ENZRXN-24118
   oxygen (OXYGEN-MOLECULE_CCO-CYTOSOL) + 3-methylgentisate → (2E)-2-methyl-4,6-dioxohept-2-enedioate + H+ (PROTON_CCO-CYTOSOL)
   Genes: KUM58160.1

6. no name ENZRXN-24108
   H2O + (2E)-2-methyl-4,6-dioxohept-2-enedioate → H+ (PROTON_CCO-CYTOSOL) + citraconate + pyruvate
   Genes: KUM58159.1 or KUM60757.1 or KUM60877.1

Subsystem: 2,5-xylenol and 3,5-xylenol degradation